Citrate cycle (TCA cycle) - Microcystis panniformis
KEGG pathway mpk00020
Organism: Microcystis panniformis (Prokaryotes > Bacteria > Cyanobacteriota > Microcystis)
Projected from a reference pathway through KEGG orthologs, so not all of it need apply to this organism.
Class: Metabolism > Carbohydrate metabolism

[Citrate cycle, first carbon oxidation, oxaloacetate => 2-oxoglutarate (module M00010, complete in this genome)]
(1) Oxaloacetate + Acetyl-CoA <=> Citrate. Citrate + CoA <=> Acetyl-CoA + H2O + Oxaloacetate (R00351, EC 2.3.3.5). Catalysed by 2-methylcitrate synthase: VL20_1298.
(2) Citrate <=> Isocitrate. Citrate <=> cis-Aconitate + H2O (R01325, EC 4.2.1.3). Catalysed by aconitate hydratase 2 / 2-methylisocitrate dehydratase: VL20_2284. Then: Isocitrate <=> cis-Aconitate + H2O (R01900, EC 4.2.1.3). Catalysed by aconitate hydratase 2 / 2-methylisocitrate dehydratase: VL20_2284. Alternatively: Citrate <=> Isocitrate (R01324, EC 4.2.1.3). Catalysed by aconitate hydratase 2 / 2-methylisocitrate dehydratase: VL20_2284.
(3) Isocitrate => 2-Oxoglutarate. Isocitrate + NADP+ <=> Oxalosuccinate + NADPH + H+ (R01899, EC 1.1.1.42). Catalysed by isocitrate dehydrogenase: VL20_2156. Then: Oxalosuccinate <=> 2-Oxoglutarate + CO2 (R00268, EC 1.1.1.42). Catalysed by isocitrate dehydrogenase: VL20_2156. Alternatively: Isocitrate + NADP+ <=> 2-Oxoglutarate + CO2 + NADPH + H+ (R00267, EC 1.1.1.42). Catalysed by isocitrate dehydrogenase: VL20_2156. Alternatively: Isocitrate + NAD+ <=> 2-Oxoglutarate + CO2 + NADH + H+ (R00709, EC 1.1.1.41). Catalysed by isocitrate dehydrogenase (NAD+): VL20_4668.

[Pyruvate oxidation, pyruvate => acetyl-CoA (module M00307, complete in this genome)]
(1) Pyruvate + Thiamin diphosphate => 2-(alpha-Hydroxyethyl)thiamine diphosphate. Pyruvate + Thiamin diphosphate <=> 2-(alpha-Hydroxyethyl)thiamine diphosphate + CO2 (R00014, EC 1.2.4.1). Catalysed by pyruvate dehydrogenase E1 component subunit alpha: VL20_2564; pyruvate dehydrogenase E1 component subunit beta: VL20_1263.
(2) 2-(alpha-Hydroxyethyl)thiamine diphosphate + Enzyme N6-(lipoyl)lysine <=> [Dihydrolipoyllysine-residue acetyltransferase] S-acetyldihydrolipoyllysine + Thiamin diphosphate (R03270, EC 1.2.4.1). Catalysed by pyruvate dehydrogenase E1 component subunit alpha: VL20_2564; pyruvate dehydrogenase E1 component subunit beta: VL20_1263.
(3) [Dihydrolipoyllysine-residue acetyltransferase] S-acetyldihydrolipoyllysine <=> Acetyl-CoA + Enzyme N6-(dihydrolipoyl)lysine. Acetyl-CoA + Enzyme N6-(dihydrolipoyl)lysine <=> CoA + [Dihydrolipoyllysine-residue acetyltransferase] S-acetyldihydrolipoyllysine (R02569, EC 2.3.1.12). Catalysed by pyruvate dehydrogenase E2 component (dihydrolipoyllysine-residue acetyltransferase): VL20_732.
Alternative to steps 1-3: Pyruvate => Acetyl-CoA. Pyruvate + CoA + NAD+ <=> Acetyl-CoA + CO2 + NADH + H+ (R00209, EC 1.2.1.104). Catalysed by pyruvate dehydrogenase E1 component subunit alpha: VL20_2564; pyruvate dehydrogenase E1 component subunit beta: VL20_1263; dihydrolipoyl dehydrogenase: VL20_5845; pyruvate dehydrogenase E2 component (dihydrolipoyllysine-residue acetyltransferase): VL20_732. Alternatively: 2 Reduced ferredoxin + Acetyl-CoA + CO2 + 2 H+ <=> 2 Oxidized ferredoxin + Pyruvate + CoA (R01196, EC 1.2.7.1). Catalysed by pyruvate-ferredoxin/flavodoxin oxidoreductase: VL20_5510. Alternatively: Pyruvate + CoA + Oxidized flavodoxin <=> Acetyl-CoA + CO2 + Reduced flavodoxin (R10866, EC 1.2.8.1). Catalysed by pyruvate-ferredoxin/flavodoxin oxidoreductase: VL20_5510.
(4) Enzyme N6-(dihydrolipoyl)lysine <=> Enzyme N6-(lipoyl)lysine. Enzyme N6-(dihydrolipoyl)lysine + NAD+ <=> Enzyme N6-(lipoyl)lysine + NADH + H+ (R07618, EC 1.8.1.4). Catalysed by dihydrolipoyl dehydrogenase: VL20_5845.

[Citrate cycle (TCA cycle, Krebs cycle) (module M00009, partly present)]
(1) Acetyl-CoA + Oxaloacetate <=> Citrate. Reaction R00351 (VL20_1298), as in step 1 of module M00010.
(2) Citrate <=> Isocitrate. Reaction R01325 (VL20_2284), as in step 2 of module M00010. Then: Reaction R01900 (VL20_2284), as in step 2 of module M00010. Alternatively: Reaction R01324 (VL20_2284), as in step 2 of module M00010.
(3) Isocitrate => 2-Oxoglutarate. Reaction R01899 (VL20_2156), as in step 3 of module M00010. Then: Reaction R00268 (VL20_2156), as in step 3 of module M00010. Alternatively: Reaction R00267 (VL20_2156), as in step 3 of module M00010. Alternatively: Reaction R00709 (VL20_4668), as in step 3 of module M00010.
(4) 2-Oxoglutarate + Enzyme N6-(lipoyl)lysine => [Dihydrolipoyllysine-residue succinyltransferase] S-succinyldihydrolipoyllysine. Reaction R00621 then R03316 or R01700. No gene is listed for this step.
(5) [Dihydrolipoyllysine-residue succinyltransferase] S-succinyldihydrolipoyllysine <=> Succinyl-CoA + Enzyme N6-(dihydrolipoyl)lysine. Reaction R02570. No gene is listed for this step.
(6) Enzyme N6-(dihydrolipoyl)lysine <=> Enzyme N6-(lipoyl)lysine. Reaction R07618 (VL20_5845), as in step 4 of module M00307.
(7) Succinyl-CoA <=> Succinate. ATP + Succinate + CoA <=> ADP + Orthophosphate + Succinyl-CoA (R00405, EC 6.2.1.5). Catalysed by succinyl-CoA synthetase alpha subunit: VL20_5288; succinyl-CoA synthetase beta subunit: VL20_5289.
(8) Succinate <=> Fumarate. Quinone + Succinate <=> Hydroquinone + Fumarate (R02164, EC 1.3.5.1). Catalysed by succinate dehydrogenase flavoprotein subunit: VL20_335; succinate dehydrogenase iron-sulfur subunit: VL20_1846; succinate dehydrogenase cytochrome b subunit: VL20_6054.
(9) Fumarate <=> (S)-Malate. (S)-Malate <=> Fumarate + H2O (R01082, EC 4.2.1.2). Catalysed by fumarate hydratase, class II: VL20_1116.
(10) (S)-Malate => Oxaloacetate. Reaction R00342 or R00361. No gene is listed for this step.

[Further reactions]
Oxaloacetate => Phosphoenolpyruvate. ATP + Oxaloacetate <=> ADP + Phosphoenolpyruvate + CO2 (R00341, EC 4.1.1.49). Catalysed by phosphoenolpyruvate carboxykinase (ATP): VL20_1374.

[Modules complete in this genome]
Citrate cycle, first carbon oxidation, oxaloacetate => 2-oxoglutarate (M00010)
Gluconeogenesis, oxaloacetate => fructose-6P (M00003)
Pyruvate oxidation, pyruvate => acetyl-CoA (M00307)
